Drug metabolism - other enzymes in unclassified Ruminococcaceae (metagenomic species pangenome msp_1997)
Subsystem of Gut microbiome atlas model msp_1997, a genome-scale metabolic model of unclassified Ruminococcaceae (metagenomic species pangenome msp_1997). It holds 6 reactions.
The model file names no subsystems; reactions are grouped by the subsystem or pathway that their identifiers have in BiGG, VMH, KEGG or MetaCyc, so a group may be only a fragment of its pathway.

- H2O + 2 H+ + 2-Fluoro-3-ureidopropionic acid → CO2 + NH3 + alpha-Fluoro-beta-alanine in the cytosol. alpha-fluoro-beta-ureidopropionic acid amidohydrolase (EC 3.5.1.6), no gene assigned.
- PRPP + 5-FU → PPi + 5-Fluorouridine monophosphate in the cytosol. 5-fluorouridine monophosphate:diphosphate (EC 2.4.2.10), no gene assigned.
- ATP + 5-Fluorouridine ⇌ ADP + 5-Fluorouridine monophosphate in the cytosol. ATP:5-fluorouridine 5'-phosphotransferase (EC 2.7.1.48), no gene assigned.
- H2O + NAD + 6-Thioinosine 5'-monophosphate ⇌ NADH + H+ + 6-Thioxanthine 5'-monophosphate in the cytosol. 6-thioinosine 5'-monophosphate:NAD+ oxidoreductase (EC 1.1.1.205), no gene assigned.
- PPi + AMP + L-Glutamate + H+ + 6-Thioguanosine monophosphate → H2O + ATP + L-Glutamine + 6-Thioxanthine 5'-monophosphate in the cytosol. 6-thioxanthine 5'-monophosphate:L-glutamine amido-ligase (EC 6.3.5.2), no gene assigned.
- H2O + SN-38G → Glucuronate + SN-38 in the cytosol. SN38 glucuronide glucuronosohydrolase (EC 3.2.1.31), no gene assigned.